Organism: Setaria italica
Source: MapMan bin assignment (PLAZA 5.0)

Genes assigned to this bin (1):
- Seita.3G099300

MapMan bin: Cell wall organisation > sporopollenin > exine wall formation > primexine deposition factor (NPU)
Identifier: 21.8.3.3
Parent bin: Cell wall organisation > sporopollenin > exine wall formation
